ADP-L-glycero-beta-D-manno-heptose biosynthesis in Mesorhizobium australicum WSM2073

Class: Nucleotide-sugar biosynthesis. Proteins placed by automatic annotation (unreviewed entries).

Sub-pathway: ADP-L-glycero-beta-D-manno-heptose from D-glycero-beta-D-manno-heptose 7-phosphate
Step 1 of 4: D-glycero-beta-D-manno-heptose-7-phosphate kinase (EC 2.7.1.167); D-glycero-beta-D-manno-heptose 1-phosphate adenylyltransferase (EC 2.7.7.70). Genes: hldE (Mesau_02276, L0KHA0)
  D-glycero-beta-D-manno-heptose 7-phosphate + ATP = D-glycero-beta-D-manno-heptose 1,7-bisphosphate + ADP + H(+) [RHEA:27473]
  D-glycero-beta-D-manno-heptose 1-phosphate + ATP + H(+) = ADP-D-glycero-beta-D-manno-heptose + diphosphate [RHEA:27465]
Step 4 of 4: ADP-glyceromanno-heptose 6-epimerase (EC 5.1.3.20). Genes: hldD (Mesau_02272, L0KKX4)
  ADP-D-glycero-beta-D-manno-heptose = ADP-L-glycero-beta-D-manno-heptose [RHEA:17577]
